GDP-alpha-D-mannose biosynthesis in Arcanobacterium buesumense

Class: Nucleotide-sugar biosynthesis. Proteins placed by automatic annotation (unreviewed entries).

Other members. Genes: HC352_04890 (A0A6H2EL64)
